Pyruvate metabolism in Drosophila sechellia
Subsystem of Path2Models BMID000000140792, a genome-scale metabolic model of Drosophila sechellia. It holds 34 reactions and 57 genes.
The model assigns no subsystems; reactions are grouped by the KEGG pathway of their KEGG reaction, so a group may be only a fragment of its pathway. Arrows are two-way because the pipeline did not curate directions.

reaction | equation | compartment | EC | gene rule | PMID
MNXR35686_i: Succinate:ubiquinone oxidoreductase | succinate(2-) + Ubiquinone <-> Ubiquinol + fumarate(2-) | intracellular | 1.3.5.1 | SdhA or SdhB or SdhBL or SdhD or SdhAL or SdhC or SdhCL | -
MNXR2338_i: (S)-malate hydro-lyase (fumarate-forming) | H2O + fumarate(2-) <-> (S)-malate | intracellular | 4.2.1.2 | Fum1 or Fum2 or Fum3 | -
MNXR3464_i: (S)-malate:NAD+ oxidoreductase | H(+) + NADH(2-) + oxaloacetate <-> NAD(+) + (S)-malate | intracellular | 1.1.1.299, 1.1.1.37, 1.1.1.38 | Mdh1 or Mdh2 or LOC6605514 or LOC6605515 | -
MNXR3471_i: (S)-Malate:NADP+ oxidoreductase(oxaloacetate-decarboxylating) | CO(2) + pyruvate + NADPH <-> NADP(+) + (S)-malate | intracellular | 1.1.1.38, 1.1.1.39, 1.1.1.40, 4.1.1.3 | Men-b or LOC6609447 or Menl-1 or Menl-2 or Men | -
MNXR3470_i: (S)-malate:NAD+ oxidoreductase (decarboxylating) | NAD(+) + (S)-malate <-> NADH(2-) + CO(2) + pyruvate | intracellular | 1.1.1.38, 1.1.1.39, 1.1.1.40, 4.1.1.3 | Men-b or LOC6609447 or Menl-1 or Menl-2 or Men | -
MNXR59103_i: pyruvate:thiamin diphosphate acetaldehydetransferase (decarboxylating) | H(+) + H(+) + pyruvate + Thiamine diphosphate <-> CO(2) + 2-Hydroxyethyl-ThPP | intracellular | 1.2.4.1, 2.2.1.6, 4.1.1.1 | Pdha or LOC6612473 or Pdhb | -
MNXR59470_i: R03270 | H(+) + [Dihydrolipoyllysine-residue acetyltransferase] S-acetyldihydrolipoyllysine + Thiamine diphosphate <-> 2-Hydroxyethyl-ThPP + Enzyme N6-(lipoyl)lysine | intracellular | 1.2.4.1 | Pdha or LOC6612473 or Pdhb | -
MNXR60456_i: enzyme N6-(dihydrolipoyl)lysine:NAD+ oxidoreductase | H(+) + NADH(2-) + Enzyme N6-(lipoyl)lysine <-> dihydrolipoylprotein + NAD(+) | intracellular | 1.8.1.4 | LOC6606140 or LOC6610352 or LOC6606842 or Ogdh | -
MNXR15075_i: acetyl-CoA:enzyme N6-(dihydrolipoyl)lysine S-acetyltransferase | dihydrolipoylprotein + acetyl-CoA(4-) <-> CoA + [Dihydrolipoyllysine-residue acetyltransferase] S-acetyldihydrolipoyllysine | intracellular | 2.3.1.12 | muc | -
MNXR657_i: Acetaldehyde:NAD+ oxidoreductase | H2O + acetaldehyde + NAD(+) <-> 2 H(+) + NADH(2-) + acetate | intracellular | 1.17.1.4, 1.2.1.18, 1.2.1.19, 1.2.1.21, 1.2.1.22, 1.2.1.24, 1.2.1.28, 1.2.1.3, 1.2.1.31, 1.2.1.32, 1.2.1.36, 1.2.1.39, 1.2.1.41, 1.2.1.46, 1.2.1.47, 1.2.1.48, 1.2.1.5, 1.2.1.69, 1.2.1.8, 1.5.1.12 | LOC6617108 or Aldh7A1 or Aldh | -
MNXR56306_i: ATP:acetate adenylyltransferase | H(+) + acetate + ATP <-> diphosphate(3-) + acetyl AMP | intracellular | 6.2.1.1 | AcCoAS | -
MNXR56276_i: acetyl adenylate:CoA acetyltransferase | H(+) + AMP + acetyl-CoA(4-) <-> CoA + acetyl AMP | intracellular | 6.2.1.1 | AcCoAS | -
MNXR658_i: Acetaldehyde:NADP+ oxidoreductase | H2O + NADP(+) + acetaldehyde <-> 2 H(+) + acetate + NADPH | intracellular | 1.2.1.3, 1.2.1.4, 1.2.1.5 | LOC6617108 or Aldh7A1 or Aldh | -
MNXR461_i: Acetyl phosphate phosphohydrolase | H2O + acetyl phosphate(2-) <-> H(+) + acetate + phosphate | intracellular | 3.6.1.7 | LOC6614319 or LOC6619753 or Acyp or LOC6613474 or LOC6609082 or Acyp2 | -
MNXR9724_i: Acetate:CoA ligase (ADP-forming) | CoA + acetate + ATP <-> acetyl-CoA(4-) + ADP + phosphate | intracellular | 6.2.1.13 | AcCoAS | -
MNXR341_i: Acetyl-CoA:acetyl-CoA C-acetyltransferase | CoA + acetoacetyl-CoA(4-) <-> 2 acetyl-CoA(4-) | intracellular | 2.3.1.16, 2.3.1.9 | Acat1 or Acat2 | -
MNXR358_i: Acetyl-CoA:carbon-dioxide ligase (ADP-forming) | H(+) + malonyl-CoA(5-) + ADP + phosphate <-> acetyl-CoA(4-) + ATP + bicarbonate | intracellular | 6.4.1.2 | ACC | -
MNXR4112_i: Pyruvate:carbon-dioxide ligase (ADP-forming) | pyruvate + ATP + bicarbonate <-> H(+) + oxaloacetate + ADP + phosphate | intracellular | 6.4.1.1 | PCB | -
MNXR55831_i: GTP:oxaloacetate carboxy-lyase (adding GTP;phosphoenolpyruvate-forming) | H(+) + oxaloacetate + GTP <-> CO(2) + GDP(2-) + phosphoenolpyruvate | intracellular | 4.1.1.32 | Pepck2 or Pepck1 | -
MNXR57656_i: ITP:oxaloacetate carboxy-lyase (adding ITP; phosphoenolpyruvate-forming) | H(+) + CO(2) + phosphoenolpyruvate + IDP <-> ITP(3-) + oxaloacetate | intracellular | 4.1.1.32, 4.1.1.49 | Pepck2 or Pepck1 | -
MNXR6946_i: (S)-Lactate:oxaloacetate oxidoreductase | pyruvate + (S)-malate <-> (S)-lactate + oxaloacetate | intracellular | 1.1.99.7 | Ldh or LOC6609029 | -
MNXR3215_i: (S)-Lactate:NAD+ oxidoreductase | H(+) + NADH(2-) + pyruvate <-> (S)-lactate + NAD(+) | intracellular | 1.1.1.27 | Ldh or LOC6609029 | -
MNXR3190_i: (S)-Lactate:ferricytochrome-c 2-oxidoreductase | 2 H(+) + pyruvate + 2 ferrocytochrome c <-> (S)-lactate + 2 ferricytochrome c | intracellular | 1.1.2.3 | Ldh or LOC6609029 | -
MNXR646_i: (R)-Lactaldehyde:NAD+ oxidoreductase | H(+) + NADH(2-) + methylglyoxal <-> NAD(+) + (R)-lactaldehyde | intracellular | 1.1.1.21, 1.1.1.78, 1.1.1.79 | LOC6614018 | -
MNXR4383_i: ATP:oxaloacetate carboxy-lyase (transphosphorylating;phosphoenolpyruvate-forming) | CO(2) + ADP + phosphoenolpyruvate <-> ATP + oxaloacetate | intracellular | 4.1.1.49 | Pepck2 or Pepck1 | -
MNXR4381_i: phosphate:oxaloacetate carboxy-lyase (adding phosphate;phosphoenolpyruvate-forming) | H(+) + oxaloacetate + phosphate <-> CO(2) + H2O + phosphoenolpyruvate | intracellular | 4.1.1.31 | Pepck2 or Pepck1 | -
MNXR56605_i: pyruvate:ferredoxin 2-oxidoreductase (CoA-acetylating) | H(+) + CO(2) + reduced ferredoxin + acetyl-CoA(4-) <-> CoA + oxidized ferredoxin + pyruvate | intracellular | 1.2.7.-, 1.2.7.1 | Pdha or LOC6612473 or Pdhb or muc or LOC6606140 | -
MNXR4545_i: ATP:pyruvate 2-O-phosphotransferase | pyruvate + ATP <-> H(+) + ADP + phosphoenolpyruvate | intracellular | 2.7.1.40 | LOC6613153 or LOC6616491 or LOC6606085 or PyK or LOC6607408 or LOC6612921 or awd or nmdyn-D6 or nmdyn-D7 | -
MNXR15015_i: NTP:pyruvate O2-phosphotransferase | pyruvate + ribonucleoside triphosphate <-> ribonucleoside diphosphate + phosphoenolpyruvate | intracellular | 2.7.1.40 | LOC6613153 or LOC6616491 or LOC6606085 or PyK or LOC6607408 | -
MNXR4414_i: ATP:pyruvate,water phosphotransferase | H2O + pyruvate + ATP <-> 2 H(+) + AMP + phosphoenolpyruvate + phosphate | intracellular | 2.7.9.2 | LOC6613153 or LOC6616491 or LOC6606085 or PyK or LOC6607408 | -
MNXR4175_i: Acetyl-CoA:formate C-acetyltransferase | CoA + pyruvate <-> acetyl-CoA(4-) + formate | intracellular | 1.97.1.4, 2.3.1.54 | Pdha or LOC6612473 or Pdhb or muc or LOC6606140 | -
MNXR3932_i: oxaloacetate carboxy-lyase (pyruvate-forming) | H(+) + oxaloacetate <-> CO(2) + pyruvate | intracellular | 1.1.1.38, 1.1.1.40, 4.1.1.-, 4.1.1.3 | PCB | -
MNXR3231_i: (R)-S-Lactoylglutathione methylglyoxal-lyase (isomerizing) | methylglyoxal + glutathione <-> (R)-S-lactoylglutathionate(1-) | intracellular | 4.4.1.5 | Glo1 | -
MNXR2772_i: (R)-S-Lactoylglutathione hydrolase | H(+) + (R)-lactate + glutathione <-> (R)-S-lactoylglutathionate(1-) + H2O | intracellular | 3.1.2.6 | tzn | -

Genes: LOC6617108, Aldh7A1, Aldh, Pdha, LOC6612473, Pdhb, muc, Ldh, LOC6609029, LOC6613153, LOC6616491, LOC6606085, PyK, LOC6607408, LOC6612921, awd, nmdyn-D6, nmdyn-D7, LOC6606140, LOC6610352, LOC6606842, Ogdh, Pepck2, Pepck1, SdhA, SdhB, SdhBL, SdhD, SdhAL, SdhC, SdhCL, Fum1, Fum2, Fum3, Mdh1, Mdh2, LOC6605514, LOC6605515, PCB, Acat1, Acat2, Glo1, tzn, Men-b, LOC6609447, Menl-1, Menl-2, Men, AcCoAS, ACC, LOC6614018, LOC6614319, LOC6619753, Acyp, LOC6613474, LOC6609082, Acyp2